Pathway: Benzoate degradation - Lactobacillus johnsonii DPC 6026
KEGG pathway ljh00362
Organism: Lactobacillus johnsonii DPC 6026 (Prokaryotes > Bacteria > Bacilli > Lactobacillus)
Genes are placed on KEGG's reference pathway by orthology. The organism may not use every step.
Class: Metabolism > Xenobiotics biodegradation and metabolism

Reactions
* 2-Hydroxymuconate <=> gamma-Oxalocrotonate (R03966, EC 5.3.2.6). Catalysed by 4-oxalocrotonate tautomerase: LJP_0658.
* 2-Carboxy-2,5-dihydro-5-oxofuran-2-acetate <=> 2-Oxo-2,3-dihydrofuran-5-acetate. 2-Carboxy-2,5-dihydro-5-oxofuran-2-acetate <=> 2-Oxo-2,3-dihydrofuran-5-acetate + CO2 (R03470, EC 4.1.1.44). Catalysed by 4-carboxymuconolactone decarboxylase: LJP_1522c.
* Acetoacetyl-CoA => Acetyl-CoA. 2 Acetyl-CoA <=> CoA + Acetoacetyl-CoA (R00238, EC 2.3.1.9). Catalysed by acetyl-CoA C-acetyltransferase: LJP_1348c.
